Protein lipoylation via endogenous pathway in Pirellulimonas nuda

Class: Protein modification. Proteins placed by automatic annotation (unreviewed entries).

Sub-pathway: protein N(6)-(lipoyl)lysine from octanoyl-[acyl-carrier-protein]
Step 2 of 2: lipoyl synthase (EC 2.8.1.8). Genes: lipA (Pla175_33210, A0A518DEL7)
  [[Fe-S] cluster scaffold protein carrying a second [4Fe-4S](2+) cluster] + N(6)-octanoyl-L-lysyl-[protein] + 2 oxidized [2Fe-2S]-[ferredoxin] + 2 S-adenosyl-L-methionine + 4 H(+) = [[Fe-S] cluster scaffold protein] + N(6)-[(R)-dihydrolipoyl]-L-lysyl-[protein] + 4 Fe(3+) + 2 hydrogen sulfide + 2 5'-deoxyadenosine + 2 L-methionine + 2 reduced [2Fe-2S]-[ferredoxin] [RHEA:16585]
